Unassigned in Gordonibacter pamelaeae ERR2221155
Subsystem of AGORA2 Gordonibacter pamelaeae ERR2221155, a genome-scale metabolic model of Gordonibacter pamelaeae ERR2221155, version 2.01. It holds 4 reactions and 4 genes.
Reactions are grouped by the subsystem they have in other AGORA2 strains.

1. Propanoate:CoA ligase (AMP-forming) irreversible
   ATP + proton + Propionate → Propinol adenylate + Diphosphate  (cytoplasm)
   Genes: ERR2221155.contigs.RAST.CDS.1518 or ERR2221155.contigs.RAST.CDS.2416 or ERR2221155.contigs.RAST.CDS.1517

2. Propinol Adenylate:Coa Ligase (AMP-Forming) Ec:6.2.1.17 Ec:6.2.1.1
   Propinol adenylate + Coenzyme A ⇌ AMP + proton + Propanoyl-CoA  (cytoplasm)
   Genes: ERR2221155.contigs.RAST.CDS.2416 or ERR2221155.contigs.RAST.CDS.1517 or ERR2221155.contigs.RAST.CDS.1518
   MetaNetX MNXR5630

3. Isocitrate:NADP+ Oxidoreductase (Decarboxylating) Ec:1.1.1.42
   Isocitrate + Nicotinamide adenine dinucleotide phosphate ⇌ oxalatosuccinate(3-) + proton + Nicotinamide adenine dinucleotide phosphate - reduced  (cytoplasm)
   Genes: ERR2221155.contigs.RAST.CDS.287
   KEGG R01899; MetaNetX MNXR105340

4. Oxalosuccinate:NADP+ Oxidoreductase (Decarboxylating) Ec:1.1.1.42
   oxalatosuccinate(3-) + proton → 2-Oxoglutarate + Carbon dioxide  (cytoplasm)
   Genes: ERR2221155.contigs.RAST.CDS.287
   KEGG R00268; MetaNetX MNXR105305

Genes: ERR2221155.contigs.RAST.CDS.287, ERR2221155.contigs.RAST.CDS.2416, ERR2221155.contigs.RAST.CDS.1517, ERR2221155.contigs.RAST.CDS.1518